# Alanine, aspartate and glutamate metabolism - Chiloscyllium plagiosum (whitespotted bambooshark)
KEGG pathway cpla00250
Organism: Chiloscyllium plagiosum (whitespotted bambooshark) (Eukaryotes > Animals > other Vertebrates > Cartilaginous fishes)
Derived from the reference map by orthology, which does not show that the pathway is active here.
Class: Metabolism > Amino acid metabolism

[GABA (gamma-Aminobutyrate) shunt (module M00027, complete in this genome)]
1) L-Glutamate => 4-Aminobutanoate. L-Glutamate <=> 4-Aminobutanoate + CO2 (R00261, EC 4.1.1.15). Catalysed by glutamate decarboxylase: gad2 (122550049), gad3 (122564557), 122551587.
2) 4-Aminobutanoate <=> Succinate semialdehyde. 4-Aminobutanoate + 2-Oxoglutarate <=> Succinate semialdehyde + L-Glutamate (R01648, EC 2.6.1.19). Catalysed by 4-aminobutyrate aminotransferase / (S)-3-amino-2-methylpropionate transaminase: abat (122560679).
3) Succinate semialdehyde => Succinate. Succinate semialdehyde + NAD+ + H2O <=> Succinate + NADH + H+ (R00713, EC 1.2.1.24). Catalysed by succinate-semialdehyde dehydrogenase: aldh5a1 (122564388).

[Further reactions]
- L-Glutamate <=> Ammonia + 2-Oxoglutarate. L-Glutamate + NAD+ + H2O <=> 2-Oxoglutarate + Ammonia + NADH + H+ (R00243, EC 1.4.1.3). Catalysed by glutamate dehydrogenase (NAD(P)+): 122541765.
- L-Glutamate <=> Ammonia + 2-Oxoglutarate. L-Glutamate + NADP+ + H2O <=> 2-Oxoglutarate + Ammonia + NADPH + H+ (R00248, EC 1.4.1.3). Catalysed by glutamate dehydrogenase (NAD(P)+): 122541765.
- L-Glutamate => L-Glutamine. ATP + L-Glutamate + Ammonia <=> ADP + Orthophosphate + L-Glutamine (R00253, EC 6.3.1.2). Catalysed by glutamine synthetase: 122554672, 122564775.
- L-Glutamine => Ammonia + L-Glutamate. L-Glutamine + H2O <=> L-Glutamate + Ammonia (R00256, EC 3.5.1.2, 6.3.5.5). Catalysed by glutaminase: glsa (122551255), 122543211; carbamoyl-phosphate synthase / aspartate carbamoyltransferase / dihydroorotase: cad (122543481).
- Ammonia => Carbamoyl phosphate. 2 ATP + Ammonia + CO2 + H2O <=> 2 ADP + Orthophosphate + Carbamoyl phosphate (R00149, EC 6.3.4.16). Catalysed by carbamoyl-phosphate synthase (ammonia): cps1 (122551475).
- L-Glutamine => Carbamoyl phosphate. 2 ATP + L-Glutamine + HCO3- + H2O <=> 2 ADP + Orthophosphate + L-Glutamate + Carbamoyl phosphate (R00575, EC 6.3.5.5). Catalysed by carbamoyl-phosphate synthase / aspartate carbamoyltransferase / dihydroorotase: cad.
- 2-Oxoglutaramate => 2-Oxoglutarate. 2-Oxoglutaramate + H2O <=> 2-Oxoglutarate + Ammonia (R00269, EC 3.5.1.3). Catalysed by omega-amidase: nit2 (122555300).
- L-Glutamine => D-Glucosamine 6-phosphate. L-Glutamine + D-Fructose 6-phosphate <=> L-Glutamate + D-Glucosamine 6-phosphate (R00768, EC 2.6.1.16). Catalysed by glutamine---fructose-6-phosphate transaminase (isomerizing): 122556643, 122541799, gfpt1 (122543054).
- L-Glutamine => 5-Phosphoribosylamine. 5-Phosphoribosylamine + Diphosphate + L-Glutamate <=> L-Glutamine + 5-Phospho-alpha-D-ribose 1-diphosphate + H2O (R01072, EC 2.4.2.14). Catalysed by amidophosphoribosyltransferase: ppat (122550016).
- (S)-1-Pyrroline-5-carboxylate <=> L-Glutamate. (S)-1-Pyrroline-5-carboxylate + NAD+ + 2 H2O <=> L-Glutamate + NADH + H+ (R00707, EC 1.2.1.88). Catalysed by 1-pyrroline-5-carboxylate dehydrogenase: aldh4a1 (122540319).
- (S)-1-Pyrroline-5-carboxylate <=> L-Glutamate. (S)-1-Pyrroline-5-carboxylate + NADP+ + 2 H2O <=> L-Glutamate + NADPH + H+ (R00708, EC 1.2.1.88). Catalysed by 1-pyrroline-5-carboxylate dehydrogenase: aldh4a1.
- Citrate => beta-Citryl-L-glutamate. ATP + Citrate + L-Glutamate <=> ADP + Orthophosphate + beta-Citryl-L-glutamate (R10677, EC 6.3.1.17). Catalysed by beta-citrylglutamate/N-acetylaspartylglutamate synthase: rimkla (122540248).
- L-Alanine <=> Pyruvate. L-Alanine + 2-Oxoglutarate <=> Pyruvate + L-Glutamate (R00258, EC 2.6.1.2). Catalysed by alanine transaminase: 122550354, gpt2 (122558391).
- L-Alanine => Pyruvate. L-Alanine + Glyoxylate <=> Pyruvate + Glycine (R00369, EC 2.6.1.44). Catalysed by alanine-glyoxylate transaminase / serine-glyoxylate transaminase / serine-pyruvate transaminase: agxta (122555744).
- 2-Oxosuccinamate => Oxaloacetate. 2-Oxosuccinamate + H2O <=> Oxaloacetate + Ammonia (R00348, EC 3.5.1.3). Catalysed by omega-amidase: nit2.
- L-Aspartate <=> Oxaloacetate. L-Aspartate + 2-Oxoglutarate <=> Oxaloacetate + L-Glutamate (R00355, EC 2.6.1.1). Catalysed by aspartate aminotransferase, cytoplasmic: got1 (122561328), 122543021; aspartate aminotransferase, mitochondrial: 122558594.
- D-Aspartate => Oxaloacetate. D-Aspartate + H2O + Oxygen <=> Oxaloacetate + Ammonia + Hydrogen peroxide (R00359, EC 1.4.3.1). Catalysed by D-aspartate oxidase: ddo (122548446), 122540029.
- L-Asparagine => L-Aspartate. L-Asparagine + H2O <=> L-Aspartate + Ammonia (R00485, EC 3.5.1.1). Catalysed by L-asparaginase / beta-aspartyl-peptidase: asrgl1 (122560922).
- N-Acetyl-L-aspartate => L-Aspartate. N-Acetyl-L-aspartate + H2O <=> Acetate + L-Aspartate (R00488, EC 3.5.1.15). Catalysed by aspartoacylase: aspa (122563960).
- L-Aspartate => N6-(1,2-Dicarboxyethyl)-AMP. GTP + IMP + L-Aspartate <=> GDP + Orthophosphate + N6-(1,2-Dicarboxyethyl)-AMP (R01135, EC 6.3.4.4). Catalysed by adenylosuccinate synthase: adss1 (122553565), adss2 (122552654).
- N6-(1,2-Dicarboxyethyl)-AMP => Fumarate. N6-(1,2-Dicarboxyethyl)-AMP <=> Fumarate + AMP (R01083, EC 4.3.2.2). Catalysed by adenylosuccinate lyase: adsl (122542338).
- L-Aspartate => N-Carbamoyl-L-aspartate. Carbamoyl phosphate + L-Aspartate <=> Orthophosphate + N-Carbamoyl-L-aspartate (R01397, EC 2.1.3.2). Catalysed by carbamoyl-phosphate synthase / aspartate carbamoyltransferase / dihydroorotase: cad.
- L-Aspartate => N-(L-Arginino)succinate. ATP + L-Citrulline + L-Aspartate <=> AMP + Diphosphate + N-(L-Arginino)succinate (R01954, EC 6.3.4.5). Catalysed by argininosuccinate synthase: ass1 (122564927).
- N-(L-Arginino)succinate => Fumarate. N-(L-Arginino)succinate <=> Fumarate + L-Arginine (R01086, EC 4.3.2.1). Catalysed by argininosuccinate lyase: asl (122564073).
- N-Acetyl-L-aspartate => N-Acetylaspartylglutamate. ATP + N-Acetyl-L-aspartate + L-Glutamate <=> ADP + Orthophosphate + N-Acetylaspartylglutamate (R10678, EC 6.3.2.41). Catalysed by beta-citrylglutamate/N-acetylaspartylglutamate synthase: rimkla.
- N-Acetylaspartylglutamate => N-Acetyl-L-aspartate. N-Acetylaspartylglutamate + H2O <=> N-Acetyl-L-aspartate + L-Glutamate (R10687, EC 3.4.17.21). Catalysed by glutamate carboxypeptidase II (folate hydrolase 1): naalad2 (122550585).
- N-Acetylaspartylglutamylglutamate => N-Acetylaspartylglutamate. N-Acetylaspartylglutamylglutamate + H2O <=> N-Acetylaspartylglutamate + L-Glutamate (R10688, EC 3.4.17.21). Catalysed by glutamate carboxypeptidase II (folate hydrolase 1): naalad2.

[Compounds on the reference map, across all species]
Ammonia; Pyruvate; L-Glutamate; 2-Oxoglutarate; Oxaloacetate; L-Alanine; Succinate; L-Aspartate; L-Glutamine; Fumarate; L-Asparagine; Citrate; Carbamoyl phosphate; Succinate semialdehyde; 4-Aminobutanoate; D-Glucosamine 6-phosphate; D-Aspartate; N-Carbamoyl-L-aspartate; 2-Oxoglutaramate; N-Acetyl-L-aspartate; 2-Oxosuccinamate; 5-Phosphoribosylamine; N-(L-Arginino)succinate; N6-(1,2-Dicarboxyethyl)-AMP; (S)-1-Pyrroline-5-carboxylate; N-Acetylaspartylglutamate; beta-Citryl-L-glutamate; N-Acetylaspartylglutamylglutamate

[Modules complete in this genome]
- GABA (gamma-Aminobutyrate) shunt (M00027)

[Related pathways]
- Glycolysis / Gluconeogenesis; Citrate cycle (TCA cycle); Arginine biosynthesis; Purine metabolism; Pyrimidine metabolism; Glycine, serine and threonine metabolism; Arginine and proline metabolism; Histidine metabolism; beta-Alanine metabolism; D-Amino acid metabolism; Glutathione metabolism; Amino sugar and nucleotide sugar metabolism; Pyruvate metabolism; Glyoxylate and dicarboxylate metabolism; Butanoate metabolism; Nicotinate and nicotinamide metabolism; Pantothenate and CoA biosynthesis; Porphyrin metabolism; Nitrogen metabolism
